293424.15 (emmamglass/bacterialvaginosis_interactions): Alanine, aspartate and glutamate metabolism
Organism: uncultured Gardnerella sp.
9 reactions and 11 genes.
The model file names no subsystems; reactions are grouped by the subsystem or pathway that their identifiers have in BiGG, VMH, KEGG or MetaCyc, so a group may be only a fragment of its pathway.
Gene identifiers with a prefix, such as gva:HMPREF0424_0465, appear to be sequence matches in KEGG and can belong to other species.

reaction | equation | compartment | EC | gene rule | PMID
Aspartate Racemase | L-Aspartate ⇌ D-Aspartate | cytosol | 5.1.1.13 | gva:HMPREF0424_0465 | -
GLUN | H2O + L-Glutamine → NH3 + L-Glutamate | cytosol | 3.5.1.2, 3.5.1.38, 6.3.5.4 | gva:HMPREF0424_0918 or gva:HMPREF0424_0917 | -
ALT | 2-Oxoglutarate + L-Alanine ⇌ Pyruvate + L-Glutamate | cytosol | 2.6.1.2 | gva:HMPREF0424_1311 | -
Glutamate-Ammonia Ligase | ATP + NH3 + L-Glutamate → ADP + Phosphate + L-Glutamine + H+ | cytosol | 6.3.1.2 | gva:HMPREF0424_1140 or gva:HMPREF0424_1112 | -
AS | H2O + ATP + L-Aspartate + L-Glutamine → L-Asparagine + PPi + AMP + L-Glutamate + 2 H+ | cytosol | 6.3.5.4 | gva:HMPREF0424_0474 | -
GOGAT | NADP + 2 L-Glutamate ⇌ NADPH + 2-Oxoglutarate + L-Glutamine + H+ | cytosol | 1.4.1.13 | dms:E8L03_11935 or mcg:GL4_3123 | -
Glutamate Dehydrogenase 2 | H2O + NADP + L-Glutamate ⇌ NADPH + NH3 + 2-Oxoglutarate + H+ | cytosol | 1.4.1.3, 1.4.1.4 | dms:E8L03_11935 or mcg:GL4_3123 | -
2-oxoglutarate-glutamate aminotransferase | 2-Oxoglutarate + L-Aspartate ⇌ Oxaloacetate + L-Glutamate | cytosol | 2.6.1.1 | tba:TERMP_01282 | -
Glucosamine--Fructose-6-Phosphate Aminotransferase (Isomerizing) | L-Glutamine + D-fructose-6-phosphate ⇌ L-Glutamate + D-Glucosamine phosphate | cytosol | 2.6.1.16 | gva:HMPREF0424_1065 | -